One subsystem of Gut microbiome atlas model msp_0035, a genome-scale metabolic model of Bacteroides dorei (metagenomic species pangenome msp_0035): 6 reactions.
The model file names no subsystems; reactions are grouped by the subsystem or pathway that their identifiers have in BiGG, VMH, KEGG or MetaCyc, so a group may be only a fragment of its pathway.

1. GDPmannose 3,5-epimerase, EC 5.1.3.18
   GDP-mannose ⇌ GDP-L-galactose  (cytosol)

2. rxn07488, EC 5.1.3.-
   GDP-L-gulose ⇌ GDP-L-galactose  (cytosol)

3. D-Glucuronolactone:NAD+ oxidoreductase, EC 1.2.1.3
   2 H2O + NAD + Glucurone → NADH + 3 H+ + D-Glucarate  (cytosol)

4. rxn07487, EC 5.1.3.18
   GDP-mannose ⇌ GDP-L-gulose  (cytosol)

5. rxn07489, EC 3.1.3.-
   H2O + L-Galactose 1-phosphate → Phosphate + H+ + L-Galactose  (cytosol)

6. rxn07490, EC 1.1.1.122
   NAD + L-Galactose ⇌ NADH + H+ + L-Galactono-1,4-lactone  (cytosol)

Subsystem: Ascorbate and aldarate metabolism